A KEGG organism pathway
Organism: Microbulbifer aggregans (Prokaryotes > Bacteria > other Gammaproteobacteria > Microbulbifer)
Projected from a reference pathway through KEGG orthologs, so not all of it need apply to this organism.

Reactions:
  Palmitoyl-CoA => Hexadecanoic acid. Palmitoyl-CoA + H2O <=> CoA + Hexadecanoic acid (R01274, EC 3.1.2.2, 3.1.2.20, 3.1.2.-). Catalysed by acyl-CoA thioesterase I: tesA (AUP74_01967); acyl-CoA thioesterase II: tesB (AUP74_02472); acyl-CoA thioesterase: AUP74_00861.
  Stearoyl-CoA => Oleoyl-CoA. Stearoyl-CoA + 2 Ferrocytochrome b5 + Oxygen + 2 H+ <=> Oleoyl-CoA + 2 Ferricytochrome b5 + 2 H2O (R02222, EC 1.14.19.1). Catalysed by stearoyl-CoA desaturase (Delta-9 desaturase): AUP74_01835.
  Palmitoyl-CoA => Palmitoleoyl-CoA. Palmitoyl-CoA + 2 Ferrocytochrome b5 + Oxygen + 2 H+ <=> Palmitoleoyl-CoA + 2 Ferricytochrome b5 + 2 H2O (R12173, EC 1.14.19.1). Catalysed by stearoyl-CoA desaturase (Delta-9 desaturase): AUP74_01835.

This pathway is Biosynthesis of unsaturated fatty acids - Microbulbifer aggregans.
KEGG pathway micc01040
Class: Metabolism > Lipid metabolism
